Organism: Coffea canephora
Source: MapMan bin assignment (PLAZA 5.0)

Genes assigned to this bin (4):
Cc01_g02570, Cc01_g12350, Cc04_g03570, Cc06_g23270

MapMan bin: Secondary metabolism > phenolics > p-coumaroyl-CoA biosynthesis > phenylalanine ammonia lyase activity > substrate adaptor of regulatory SCF ubiquitin ligase (KFB-PAL)
Identifier: 9.2.1.1.2
Parent bin: Secondary metabolism > phenolics > p-coumaroyl-CoA biosynthesis > phenylalanine ammonia lyase activity
